Organism: Grimontia hollisae CIP 101886. Proteins placed by automatic annotation (unreviewed entries).

Sub-pathway: heme O from protoheme
Step 1 of 1: heme o synthase (EC 2.5.1.141). Genes: cyoE (VHA_000545, D0I480)
  heme b + (2E,6E)-farnesyl diphosphate + H2O = Fe(II)-heme o + diphosphate [RHEA:28070]

Pathway: heme O biosynthesis (porphyrin-containing compound metabolism) in Grimontia hollisae CIP 101886.
